Aradu.Z1QR7 targets
Arachis duranensis, PlantRegMap

Method: promoter scan with the factor's binding motif, no further support

Genes with the motif in their promoter (527):
Aradu.B0PJ2 Aradu.YDF2B Aradu.N69D4 Aradu.MUV3V Aradu.39HX2 Aradu.EIQ4Z Aradu.3HK8U Aradu.M0YPN Aradu.I9PN6 Aradu.87DF7 Aradu.I471F Aradu.0X3DX Aradu.U8582 Aradu.LIN2T Aradu.RQ9FQ Aradu.QCH0B Aradu.L7A06 Aradu.T52PW Aradu.I6CA4 Aradu.HUA9M Aradu.H4FH3 Aradu.P6GJ2 Aradu.LEK83 Aradu.8F5KZ Aradu.AT4A3
Aradu.HZK0U Aradu.HXR78 Aradu.UTM6I Aradu.EL4D3 Aradu.4FA9C Aradu.YAZ0R Aradu.MMN5R Aradu.76U89 Aradu.PJ1DH Aradu.YQM8E Aradu.P6B9P Aradu.92XHB Aradu.76NWV Aradu.A800N Aradu.1D3EG Aradu.D3M93 Aradu.76MVK Aradu.X0Z5B Aradu.G0NBN Aradu.B8V66 Aradu.8K5A1 Aradu.38QGF Aradu.ZH5TG Aradu.341VH Aradu.443KM
Aradu.RUP8Q Aradu.UMN0V Aradu.XB3ZR Aradu.CM8HC Aradu.39J25 Aradu.4T7IU Aradu.NXB9J Aradu.16TUI Aradu.7Y21L Aradu.IM7TN Aradu.5Y4V0 Aradu.EC244 Aradu.9K9KZ Aradu.P7V2Q Aradu.I7A9X Aradu.U5NU2 Aradu.N764G Aradu.WGX9A Aradu.3A1D3 Aradu.K8CY2 Aradu.Y7GZP Aradu.4M7WG Aradu.ZEP2Q Aradu.J4Y39 Aradu.U526H
Aradu.DLI1Q Aradu.IMD7X Aradu.KL0UA Aradu.AP0YI Aradu.F97C2 Aradu.L2I30 Aradu.M5VDF Aradu.47VKV Aradu.TBV51 Aradu.Z8AVR Aradu.E177P Aradu.H7UJ8 Aradu.64C9K Aradu.NY5CH Aradu.F8GU7 Aradu.VK4Q9 Aradu.X80S5 Aradu.PQL62 Aradu.TX0FF Aradu.298AN Aradu.KY78Q Aradu.9AL4F Aradu.3LW1Z Aradu.FB6JJ Aradu.3SF6Q
Aradu.N5L6U Aradu.HMZ10 Aradu.XY9JY Aradu.LY2X5 Aradu.4Z62M Aradu.K0FU9 Aradu.GU3PQ Aradu.ANV4C Aradu.ZGD79 Aradu.P8FA6 Aradu.PY0W5 Aradu.RVW5B Aradu.6DT8H Aradu.DIS7G Aradu.A0DL1 Aradu.PK5ST Aradu.XNJ7A Aradu.YY7CG Aradu.UF9I8 Aradu.DJ654 Aradu.EH857 Aradu.D7CXV Aradu.IHS7Y Aradu.UGX6Y Aradu.NZ6TR
Aradu.A4FGM Aradu.1PQ55 Aradu.KX2DS Aradu.0K5JL Aradu.5R9X5 Aradu.FW7GL Aradu.RN9XS Aradu.SX168 Aradu.XK6YJ Aradu.55EQH Aradu.KE1VR Aradu.E555B Aradu.BA57L Aradu.8P9WR Aradu.G0PDA Aradu.21M4P Aradu.8DJ4R Aradu.98BS6 Aradu.84F1A Aradu.LBN5G Aradu.NKZ3U Aradu.USK36 Aradu.6VE9I Aradu.WGD5S Aradu.S70BL
Aradu.EQ5L3 Aradu.W1RA1 Aradu.XVT9N Aradu.3141H Aradu.CK6IZ Aradu.9P6VM Aradu.VW1UV Aradu.DK8MP Aradu.F03HL Aradu.EGH8I Aradu.AL4N0 Aradu.C8YVF Aradu.VV50B Aradu.04SFI Aradu.C07VT Aradu.HU9RC Aradu.X9X2R Aradu.81CVE Aradu.ENN1Q Aradu.L44BT Aradu.65S04 Aradu.MB5JV Aradu.5B569 Aradu.Q5HAX Aradu.PUJ92
Aradu.LU7VG Aradu.FVA73 Aradu.B0UQA Aradu.8M8BJ Aradu.BY3LD Aradu.Q3KNZ Aradu.IZ1DZ Aradu.N7L1J Aradu.GQF6Z Aradu.7NN03 Aradu.41CRM Aradu.9WH4P Aradu.6960D Aradu.W5PK0 Aradu.C4I5E Aradu.GGN27 Aradu.JT1K4 Aradu.YQW7X Aradu.CQJ0Q Aradu.LT3E8 Aradu.891PA Aradu.93S2Z Aradu.I4YAG Aradu.3HW1V Aradu.6MH23
Aradu.S8QW4 Aradu.GX25B Aradu.UD5FH Aradu.344E5 Aradu.WJ73J Aradu.PQ7UB Aradu.53XFT Aradu.T56PP Aradu.YR01Y Aradu.P9NGD Aradu.1LZ7F Aradu.R7CC6 Aradu.C826W Aradu.R9TMR Aradu.3ZA95 Aradu.HL5ZI Aradu.1B6ZQ Aradu.D1GBR Aradu.B8CGN Aradu.JQQ3G Aradu.Q3CZF Aradu.HQV6L Aradu.9QG2X Aradu.UXN6T Aradu.4FA0W
Aradu.2K11I Aradu.NQ2AE Aradu.18K0I Aradu.JY7FR Aradu.AS61L Aradu.A0DVE Aradu.P74XB Aradu.IVV06 Aradu.CF8H5 Aradu.C0YBK Aradu.AA5PY Aradu.82WU1 Aradu.0G686 Aradu.G2TI9 Aradu.IF4E5 Aradu.2RF5C Aradu.XZ0FW Aradu.VW5KP Aradu.RA8SN Aradu.P12FR Aradu.R1U6F Aradu.Z9WFG Aradu.ZCT9N Aradu.1N65D Aradu.A44JR
Aradu.Q8BYL Aradu.RBD4B Aradu.13E7W Aradu.ZE0ZY Aradu.MHD6C Aradu.K9PNW Aradu.00MP0 Aradu.HA492 Aradu.Z22HB Aradu.5S7A7 Aradu.JH2AX Aradu.HJ8Q1 Aradu.M5WCG Aradu.FK3YI Aradu.YQ5PE Aradu.PGE9Y Aradu.HJ9IV Aradu.S1DYP Aradu.2T7KL Aradu.96YCY Aradu.RK7RG Aradu.DM6NG Aradu.T7E55 Aradu.DW5K2 Aradu.BK9MN
Aradu.L3GA1 Aradu.G97GG Aradu.U223I Aradu.50M8D Aradu.Y5Z1I Aradu.1N34Q Aradu.2J33I Aradu.GL7T6 Aradu.00MBG Aradu.ET9LE Aradu.1M9ZQ Aradu.UEM5G Aradu.I13Q4 Aradu.8P8II Aradu.XIM1R Aradu.R48AD Aradu.G3PK3 Aradu.5K97F Aradu.G99GB Aradu.CL8S6 Aradu.W16QC Aradu.7I20U Aradu.5BN1V Aradu.0F2HD Aradu.8A6VJ
Aradu.YDC7Z Aradu.7TJ0A Aradu.6AX5Y Aradu.NI4MF Aradu.HW81P Aradu.I0VWK Aradu.WH2W0 Aradu.8G4YR Aradu.56N4K Aradu.H6T1L Aradu.W4QBX Aradu.43SM8 Aradu.T4LL4 Aradu.T8FAA Aradu.M707Y Aradu.Y4TRH Aradu.5DD09 Aradu.797JC Aradu.W5Y10 Aradu.QRA31 Aradu.N9UDB Aradu.D24R3 Aradu.1L0ZV Aradu.3K9KE Aradu.LG8GZ
Aradu.24A4H Aradu.U4S3Y Aradu.UWX45 Aradu.5YW2T Aradu.446JA Aradu.RPQ55 Aradu.LY5VN Aradu.4IN26 Aradu.H99S0 Aradu.26FXG Aradu.A9G2W Aradu.AA7CA Aradu.001N3 Aradu.XBG2F Aradu.Z9N24 Aradu.53HZ6 Aradu.8K0VW Aradu.BFU4E Aradu.BN5L8 Aradu.DY5X5 Aradu.BB2KP Aradu.UQ5N7 Aradu.11Z0M Aradu.TV03P Aradu.I5NUT
Aradu.M0YM1 Aradu.X8R94 Aradu.QYX6Q Aradu.E8VD0 Aradu.8Z9JB Aradu.D0JHR Aradu.JW08T Aradu.B6UYK Aradu.04S25 Aradu.Y9J0U Aradu.V200N Aradu.U45Z9 Aradu.VB832 Aradu.PZB3C Aradu.5MM0E Aradu.7Q1J6 Aradu.3MG6J Aradu.60NUI Aradu.VL0HV Aradu.NC8PG Aradu.K2XX4 Aradu.RDK4X Aradu.A6KUY Aradu.L0WTK Aradu.X306H
Aradu.D8FN4 Aradu.Z2IH6 Aradu.KY5U8 Aradu.HF9XD Aradu.4W6HY Aradu.EDM0A Aradu.QAR2Q Aradu.A7LBJ Aradu.7YJ07 Aradu.S14MB Aradu.HP6LS Aradu.WZJ5H Aradu.R7FUV Aradu.F64FD Aradu.JS5G9 Aradu.QWV43 Aradu.JH5V3 Aradu.W6H30 Aradu.494EG Aradu.04DGM Aradu.PY3JL Aradu.FUZ5F Aradu.QE66P Aradu.A6WLE Aradu.WH4C4
Aradu.83WZN Aradu.JK3SA Aradu.XI9LU Aradu.K9JVY Aradu.1X6Z1 Aradu.VK3EE Aradu.RST3S Aradu.6L4QF Aradu.72IBH Aradu.J6F5H Aradu.HR3NA Aradu.EDN8H Aradu.B99KZ Aradu.ML7BR Aradu.CF5UA Aradu.14DW0 Aradu.I3REE Aradu.3G2QU Aradu.ITP23 Aradu.P34AE Aradu.96JCF Aradu.8FE4J Aradu.M1LP5 Aradu.YIV0C Aradu.F0USR
Aradu.KX36B Aradu.4Y3BB Aradu.37AIY Aradu.GU78I Aradu.KYD7Z Aradu.DB2HS Aradu.W9JF8 Aradu.108ZP Aradu.YTV6B Aradu.7G4LJ Aradu.C1IWL Aradu.Z922D Aradu.0ZG2X Aradu.FJF3V Aradu.Y9KF9 Aradu.Y2TN0 Aradu.6DU39 Aradu.AU5JB Aradu.XV96N Aradu.XNY3A Aradu.400KY Aradu.W4PG1 Aradu.2M9KU Aradu.4I0D6 Aradu.JB06T
Aradu.U8S54 Aradu.AKR7M Aradu.K13LX Aradu.0B3BU Aradu.39UKV Aradu.W45TC Aradu.86C6D Aradu.7N90W Aradu.2YS2L Aradu.2P9YJ Aradu.3M06R Aradu.A31WR Aradu.WFR54 Aradu.R54GJ Aradu.JSR0F Aradu.ZP2JX Aradu.04GWS Aradu.63Q7N Aradu.TTL6H Aradu.8N47M Aradu.1EI8I Aradu.QQF5Y Aradu.E76CI Aradu.SJ441 Aradu.Z9R7V
Aradu.ND96S Aradu.C9UKX Aradu.9P2SV Aradu.BR0JN Aradu.724NR Aradu.VS3FH Aradu.GDG5H Aradu.FY3DY Aradu.5F6JJ Aradu.9SL8H Aradu.8A5JB Aradu.CH0A8 Aradu.NR27U Aradu.UK4HJ Aradu.22RTM Aradu.90P1G Aradu.M2ZDQ Aradu.N39PG Aradu.H4T6A Aradu.DQH1A Aradu.ZC9DU Aradu.8P2PE Aradu.BR4A6 Aradu.GF39G Aradu.5W8RR
Aradu.HX0A2 Aradu.910BN Aradu.Z6WR9 Aradu.33JEZ Aradu.CH0RU Aradu.HI2M1 Aradu.6P44A Aradu.N5TIL Aradu.0I740 Aradu.V72UR Aradu.XI1B2 Aradu.C22KV Aradu.2X52X Aradu.ZSH0C Aradu.0P877 Aradu.MNN2K Aradu.3RT4N Aradu.Q5UQV Aradu.RW3FA Aradu.R0HWP Aradu.72AL0 Aradu.W7GUV Aradu.48NC1 Aradu.2BH62 Aradu.QA1ML
Aradu.7E0N8 Aradu.E75PF
